Molybdopterin biosynthesis in Rothia mucilaginosa DY-18

Class: Cofactor biosynthesis. Proteins placed by automatic annotation (unreviewed entries).

Member: molybdopterin molybdotransferase (EC 2.10.1.1). Genes: RMDY18_04390 (D2NRJ5), RMDY18_04450 (D2NRK1)
  adenylyl-molybdopterin + molybdate = Mo-molybdopterin + AMP + H(+) [RHEA:35047]
Member: GTP 3',8-cyclase (EC 4.1.99.22). Genes: moaA (RMDY18_04420, D2NRJ8)
  GTP + AH2 + S-adenosyl-L-methionine = (8S)-3',8-cyclo-7,8-dihydroguanosine 5'-triphosphate + 5'-deoxyadenosine + L-methionine + A + H(+) [RHEA:49576]
Member: cyclic pyranopterin monophosphate synthase (EC 4.6.1.17). Genes: moaC (RMDY18_04460, D2NRK2)
  (8S)-3',8-cyclo-7,8-dihydroguanosine 5'-triphosphate = cyclic pyranopterin phosphate + diphosphate [RHEA:49580]
